Organism: Malus domestica
Source: MapMan bin assignment (PLAZA 5.0)

Synthetase (1):
MD13G1139600

Bifunctional synthetase and hydrolase (2):
MD09G1181600, MD17G1168000

Hydrolase (2):
MD03G1291500, MD11G1306700

MapMan bin: Multi-process regulation > ppGpp (hyperphosphorylated guanylate) signalling
Identifier: 27.13
Parent bin: Multi-process regulation
Child terms with annotated genes: Multi-process regulation > ppGpp (hyperphosphorylated guanylate) signalling > ppGpp synthetase (CRSH) (1); Multi-process regulation > ppGpp (hyperphosphorylated guanylate) signalling > bifunctional ppGpp synthetase and hydrolase (RSH) (2); Multi-process regulation > ppGpp (hyperphosphorylated guanylate) signalling > ppGpp hydrolase (RSH1) (2)
